Aminobenzoate degradation - Solicola gregarius
KEGG pathway sgrg00627
Organism: Solicola gregarius (Prokaryotes > Bacteria > Actinomycetota > Solicola)
The steps and any description are KEGG's general ones. This genome's genes are matched to them by orthology.
Class: Metabolism > Xenobiotics biodegradation and metabolism

## Reactions
Anthraniloyl-CoA => 2-Amino-5-oxocyclohex-1-enecarbonyl-CoA. Anthraniloyl-CoA + Oxygen + 2 NADH + 2 H+ <=> 2-Amino-5-oxocyclohex-1-enecarbonyl-CoA + H2O + 2 NAD+ (R03998, EC 1.14.13.40). Catalysed by anthraniloyl-CoA monooxygenase: L0C25_05415.
Anthraniloyl-CoA => 2-Amino-5-oxocyclohex-1-enecarbonyl-CoA. Anthraniloyl-CoA + Oxygen + 2 NADPH + 2 H+ <=> 2-Amino-5-oxocyclohex-1-enecarbonyl-CoA + H2O + 2 NADP+ (R03999, EC 1.14.13.40). Catalysed by anthraniloyl-CoA monooxygenase: L0C25_05415.
Benzoyl phosphate => Benzoate. Benzoyl phosphate + H2O <=> Benzoate + Orthophosphate (R01421, EC 3.6.1.7). Catalysed by acylphosphatase: L0C25_16800.
Crotonoyl-CoA => (S)-3-Hydroxybutanoyl-CoA. (S)-3-Hydroxybutanoyl-CoA <=> Crotonoyl-CoA + H2O (R03026, EC 4.2.1.17). Catalysed by enoyl-CoA hydratase: L0C25_02790.
Benzamide => Benzoate. Benzamide + H2O <=> Benzoate + Ammonia (R05590, EC 3.5.1.4). Catalysed by amidase: L0C25_03370, L0C25_17225, L0C25_19930.
